Organism: Pseudomonas corrugata. Proteins placed by automatic annotation (unreviewed entries).

Member: glucosamine-1-phosphate N-acetyltransferase (EC 2.3.1.157); UDP-N-acetylglucosamine diphosphorylase (EC 2.7.7.23). Genes: glmU (ALQ77_01575, A0A3M3E5C4)
  alpha-D-glucosamine 1-phosphate + acetyl-CoA = N-acetyl-alpha-D-glucosamine 1-phosphate + CoA + H(+) [RHEA:13725]
  N-acetyl-alpha-D-glucosamine 1-phosphate + UTP + H(+) = UDP-N-acetyl-alpha-D-glucosamine + diphosphate [RHEA:13509]
Member: UDP-3-O-(3-hydroxymyristoyl)glucosamine N-acyltransferase (EC 2.3.1.191). Genes: lpxD (ALQ77_04975, A0A3M3EZB5)
  a UDP-3-O-[(3R)-3-hydroxyacyl]-alpha-D-glucosamine + a (3R)-hydroxyacyl-[ACP] = a UDP-2-N,3-O-bis[(3R)-3-hydroxyacyl]-alpha-D-glucosamine + holo-[ACP] + H(+) [RHEA:53836]
Member: lipid-A-disaccharide synthase (EC 2.4.1.182). Genes: lpxB (ALQ77_02183, A0A3M3EZ82)
  a lipid X + a UDP-2-N,3-O-bis[(3R)-3-hydroxyacyl]-alpha-D-glucosamine = a lipid A disaccharide + UDP + H(+) [RHEA:67828]

Pathway: LPS lipid A biosynthesis (bacterial outer membrane biogenesis) in Pseudomonas corrugata.
